# Protein biosynthesis > translation initiation > Pre-Initiation Complex (PIC) module > eIF3 mRNA-to-PIC binding complex

Organism: Zostera marina
Source: MapMan bin assignment (PLAZA 5.0)

Protein biosynthesis > translation initiation > Pre-Initiation Complex (PIC) module > eIF3 mRNA-to-PIC binding complex > component eIF3a (1):
- Zosma06g01990

Protein biosynthesis > translation initiation > Pre-Initiation Complex (PIC) module > eIF3 mRNA-to-PIC binding complex > component eIF3j (1):
Zosma06g24420

Protein biosynthesis > translation initiation > Pre-Initiation Complex (PIC) module > eIF3 mRNA-to-PIC binding complex > component eIF3k (1):
Zosma01g42630

Protein biosynthesis > translation initiation > Pre-Initiation Complex (PIC) module > eIF3 mRNA-to-PIC binding complex > component eIF3l (1):
Zosma04g06660

Protein biosynthesis > translation initiation > Pre-Initiation Complex (PIC) module > eIF3 mRNA-to-PIC binding complex > component eIF3m (1):
- Zosma06g09820

Protein biosynthesis > translation initiation > Pre-Initiation Complex (PIC) module > eIF3 mRNA-to-PIC binding complex > component eIF3b (1):
- Zosma06g19930

Protein biosynthesis > translation initiation > Pre-Initiation Complex (PIC) module > eIF3 mRNA-to-PIC binding complex > component eIF3c (3):
- Zosma05g08030
- Zosma05g22580
- Zosma05g22620

Protein biosynthesis > translation initiation > Pre-Initiation Complex (PIC) module > eIF3 mRNA-to-PIC binding complex > component eIF3d (1):
Zosma03g33970

Protein biosynthesis > translation initiation > Pre-Initiation Complex (PIC) module > eIF3 mRNA-to-PIC binding complex > component eIF3e (1):
Zosma01g28190

Protein biosynthesis > translation initiation > Pre-Initiation Complex (PIC) module > eIF3 mRNA-to-PIC binding complex > component eIF3f (1):
Zosma06g06830

Protein biosynthesis > translation initiation > Pre-Initiation Complex (PIC) module > eIF3 mRNA-to-PIC binding complex > component eIF3g (1):
Zosma02g22870

Protein biosynthesis > translation initiation > Pre-Initiation Complex (PIC) module > eIF3 mRNA-to-PIC binding complex > component eIF3h (1):
Zosma02g22600

Protein biosynthesis > translation initiation > Pre-Initiation Complex (PIC) module > eIF3 mRNA-to-PIC binding complex > component eIF3i (2):
Zosma03g34390, Zosma05g07000

Identifier: 17.4.1.3
Parent bin: Protein biosynthesis > translation initiation > Pre-Initiation Complex (PIC) module
Child terms with annotated genes: Protein biosynthesis > translation initiation > Pre-Initiation Complex (PIC) module > eIF3 mRNA-to-PIC binding complex > component eIF3a (1); Protein biosynthesis > translation initiation > Pre-Initiation Complex (PIC) module > eIF3 mRNA-to-PIC binding complex > component eIF3j (1); Protein biosynthesis > translation initiation > Pre-Initiation Complex (PIC) module > eIF3 mRNA-to-PIC binding complex > component eIF3k (1); Protein biosynthesis > translation initiation > Pre-Initiation Complex (PIC) module > eIF3 mRNA-to-PIC binding complex > component eIF3l (1); Protein biosynthesis > translation initiation > Pre-Initiation Complex (PIC) module > eIF3 mRNA-to-PIC binding complex > component eIF3m (1); Protein biosynthesis > translation initiation > Pre-Initiation Complex (PIC) module > eIF3 mRNA-to-PIC binding complex > component eIF3b (1); Protein biosynthesis > translation initiation > Pre-Initiation Complex (PIC) module > eIF3 mRNA-to-PIC binding complex > component eIF3c (3); Protein biosynthesis > translation initiation > Pre-Initiation Complex (PIC) module > eIF3 mRNA-to-PIC binding complex > component eIF3d (1); Protein biosynthesis > translation initiation > Pre-Initiation Complex (PIC) module > eIF3 mRNA-to-PIC binding complex > component eIF3e (1); Protein biosynthesis > translation initiation > Pre-Initiation Complex (PIC) module > eIF3 mRNA-to-PIC binding complex > component eIF3f (1); Protein biosynthesis > translation initiation > Pre-Initiation Complex (PIC) module > eIF3 mRNA-to-PIC binding complex > component eIF3g (1); Protein biosynthesis > translation initiation > Pre-Initiation Complex (PIC) module > eIF3 mRNA-to-PIC binding complex > component eIF3h (1); Protein biosynthesis > translation initiation > Pre-Initiation Complex (PIC) module > eIF3 mRNA-to-PIC binding complex > component eIF3i (2)
